# Nitrogen metabolism - Clostridium baratii
KEGG pathway cbv00910
Organism: Clostridium baratii (Prokaryotes > Bacteria > Clostridia > Clostridium)
Projected from a reference pathway through KEGG orthologs, so not all of it need apply to this organism.
Class: Metabolism > Energy metabolism

The biological process of the nitrogen cycle is a complex interplay among different microorganisms catalyzing different reactions, where nitrogen is found in various oxidation states ranging from +5 in nitrate to -3 in ammonia. The core nitrogen cycle involves four reduction pathways and two oxidation pathways. Nitrogen fixation is the process of reducing atmospheric molecular nitrogen to ammonia, a biologically useful reduced form incorporated into amino acids and other vital compounds. The ability of fixing atmospheric nitrogen by the nitrogenase enzyme complex is present in restricted prokaryotes (diazotrophs). The other reduction pathways are assimilatory nitrate reduction and dissimilatory nitrate reduction both for conversion to ammonia, and denitrification. Denitrification is a respiration in which nitrate or nitrite is reduced as a terminal electron acceptor under low oxygen or anoxic conditions, producing gaseous nitrogen compounds (N2, NO and N2O) to the atmosphere. The two oxidation pathways are nitrification and anaerobic ammonium oxidation (anammox). Nitrification is the oxidation of ammonia (NH3) with oxygen into nitrite followed by the oxidation of nitrite into nitrate. The first step is performed by ammonia-oxidizing microorganisms (e.g., Nitrosomonas and Nitrosococcus) and the second step by nitrite-oxidizing microorganisms (e.g., Nitrobacter). Anammox is a biochemical process of oxidizing ammonium (NH4+) into dinitrogen gas (N2) using nitrite as an electron acceptor. It occurs in the anammoxosome, a membrane bound compartment inside the cytoplasm, of anammox bacteria (e.g., Planctomycetes).

## Reactions
- Nitrite => Ammonia. Ammonia + 2 H2O + 6 Oxidized ferredoxin <=> Nitrite + 6 Reduced ferredoxin + 6 H+ (R00790, EC 1.7.7.1). Catalysed by ferredoxin-nitrite reductase: U729_1400.
- Ammonia => L-Glutamine. ATP + L-Glutamate + Ammonia <=> ADP + Orthophosphate + L-Glutamine (R00253, EC 6.3.1.2). Catalysed by glutamine synthetase: U729_1177.
- L-Glutamate <=> Ammonia. L-Glutamate + NADP+ + H2O <=> 2-Oxoglutarate + Ammonia + NADPH + H+ (R00248, EC 1.4.1.13, 1.4.1.4). Catalysed by glutamate dehydrogenase (NADP+): U729_106; glutamate synthase (NADPH) small chain: U729_1193, gltA (U729_1470), gltA (U729_322).
- L-Glutamine => L-Glutamate. 2 L-Glutamate + NADP+ <=> L-Glutamine + 2-Oxoglutarate + NADPH + H+ (R00114, EC 1.4.1.13). Catalysed by glutamate synthase (NADPH) small chain: U729_1193, gltA.
- Hydroxylamine => Ammonia. Ammonia + NAD+ + H2O <=> Hydroxylamine + NADH + H+ (R00143, EC 1.7.99.1). Catalysed by hydroxylamine reductase: hcp (U729_411), hcp (U729_62), hcp (U729_978).
- 2-Nitropropane => Nitrite. Ethylnitronate + Oxygen + Reduced FMN <=> Acetaldehyde + Nitrite + FMN + H2O (R00025, EC 1.13.12.16). Catalysed by nitronate monooxygenase: U729_1683.

## Compounds on the reference map, across all species
Oxygen; CO2; Ammonia; L-Glutamate; Formate; L-Glutamine; Nitrite; Carbamoyl phosphate; Hydroxylamine; Nitrate; HCO3-; Formamide; Nitric oxide; Nitrogen; Nitrile; Nitrous oxide; Cyanate; Carbamate; Hydrazine; Nitroalkane

## Related pathways
- Arginine biosynthesis; Alanine, aspartate and glutamate metabolism; Cyanoamino acid metabolism; Glyoxylate and dicarboxylate metabolism; Methane metabolism; Other carbon fixation pathways
